A KEGG organism pathway
Organism: Mesomycoplasma moatsii (Prokaryotes > Bacteria > Mycoplasmatota > Mesomycoplasma)
The steps and any description are KEGG's general ones. This genome's genes are matched to them by orthology.
Only part of this genome's gene assignments is listed here.

## Reactions
* Deamino-NAD+ => NAD+. ATP + Deamino-NAD+ + Ammonia <=> AMP + Diphosphate + NAD+ (R00189, EC 6.3.1.5). Catalysed by NAD+ synthase: nadE (V5E84_00015).
* Nicotinate D-ribonucleoside <=> Nicotinate. Nicotinate D-ribonucleoside + Orthophosphate <=> Nicotinate + alpha-D-Ribose 1-phosphate + H+ (R02295, EC 2.4.2.1). Catalysed by purine-nucleoside phosphorylase: deoD (V5E84_00750).
* Nicotinamide D-ribonucleotide => Nicotinate D-ribonucleotide. Nicotinamide D-ribonucleotide + H2O <=> Nicotinate D-ribonucleotide + Ammonia (R02322, EC 3.5.1.42). Catalysed by nicotinamide-nucleotide amidase: V5E84_00660.
* Nicotinamide-beta-riboside <=> Nicotinamide. Nicotinamide-beta-riboside + Orthophosphate <=> Nicotinamide + alpha-D-Ribose 1-phosphate (R02294, EC 2.4.2.1). Catalysed by purine-nucleoside phosphorylase: deoD.

Name of this pathway: Nicotinate and nicotinamide metabolism - Mesomycoplasma moatsii
KEGG pathway mmoa00760
Class: Metabolism > Metabolism of cofactors and vitamins
